Pathway: Flagellar assembly - Agromyces marinus
KEGG pathway amau02040
Organism: Agromyces marinus (Prokaryotes > Bacteria > Actinomycetota > Agromyces)
The steps and any description are KEGG's general ones. This genome's genes are matched to them by orthology.
Only part of this genome's gene assignments is listed here.
Class: Cellular Processes > Cell motility

Genes
rpoD (DSM26151_14290): RNA polymerase primary sigma factor [K03086]
